Ubiquinone biosynthesis in Sphingobium herbicidovorans NBRC 16415

Class: Cofactor biosynthesis. Proteins placed by automatic annotation (unreviewed entries).

Member: 4-hydroxybenzoate polyprenyltransferase (EC 2.5.1.39). Genes: ubiA (BV98_002323, A0A086P940)
  all-trans-octaprenyl diphosphate + 4-hydroxybenzoate = 4-hydroxy-3-(all-trans-octaprenyl)benzoate + diphosphate [RHEA:27782]
Member: 2-methoxy-6-polyprenyl-1,4-benzoquinol methylase (EC 2.1.1.201); demethylmenaquinone methyltransferase (EC 2.1.1.163). Genes: ubiE (BV98_001692, A0A086PAS0)
  a 2-methoxy-6-(all-trans-polyprenyl)benzene-1,4-diol + S-adenosyl-L-methionine = a 5-methoxy-2-methyl-3-(all-trans-polyprenyl)benzene-1,4-diol + S-adenosyl-L-homocysteine + H(+) [RHEA:28286]
  a 2-demethylmenaquinol + S-adenosyl-L-methionine = a menaquinol + S-adenosyl-L-homocysteine + H(+) [RHEA:42640]
Member: 3-demethylubiquinol 3-O-methyltransferase (EC 2.1.1.64); 2-polyprenyl-6-hydroxyphenol methylase (EC 2.1.1.222). Genes: ubiG (BV98_000038, A0A086PEH2)
  a 3-demethylubiquinol + S-adenosyl-L-methionine = a ubiquinol + S-adenosyl-L-homocysteine + H(+) [RHEA:44380]
  a 3-(all-trans-polyprenyl)benzene-1,2-diol + S-adenosyl-L-methionine = a 2-methoxy-6-(all-trans-polyprenyl)phenol + S-adenosyl-L-homocysteine + H(+) [RHEA:31411]
Member: 3-demethoxyubiquinol 3-hydroxylase (EC 1.14.99.60). Genes: coq7 (BV98_001627, A0A086PAK5)
  a 5-methoxy-2-methyl-3-(all-trans-polyprenyl)benzene-1,4-diol + AH2 + O2 = a 3-demethylubiquinol + A + H2O [RHEA:50908]
Other members. Genes: BV98_001928 (A0A086PA45), BV98_001691 (A0A086PAR9)
